Organism: Allium sativum
Source: MapMan bin assignment (PLAZA 5.0)

Genes assigned to this bin (2):
- Asa2G04630
- Asa2G04634

MapMan bin: Protein homeostasis > ubiquitin-proteasome system > ubiquitin-fold protein deconjugation > RUB deconjugation > deneddylase activities > deneddylase (DEN1)
Identifier: 19.2.3.3.2.3
Parent bin: Protein homeostasis > ubiquitin-proteasome system > ubiquitin-fold protein deconjugation > RUB deconjugation > deneddylase activities
